N-acetylneuraminate degradation in Lacrimispora algidixylanolytica

Class: Amino-sugar metabolism. Proteins placed by automatic annotation (unreviewed entries).

Sub-pathway: D-fructose 6-phosphate from N-acetylneuraminate
Step 3 of 5: N-acylglucosamine-6-phosphate 2-epimerase (EC 5.1.3.9). Genes: nanE (BET01_16935, A0A419T4X2)
  an N-acyl-D-glucosamine 6-phosphate = an N-acyl-D-mannosamine 6-phosphate [RHEA:23932]
Step 5 of 5: glucosamine-6-phosphate deaminase (EC 3.5.99.6). Genes: nagB (BET01_16215, A0A419T5S3)
  alpha-D-glucosamine 6-phosphate + H2O = beta-D-fructose 6-phosphate + NH4(+) [RHEA:12172]
